# Fructose and mannose metabolism - Synechococcus elongatus PCC 7942 = FACHB-805
KEGG pathway syf00051
Organism: Synechococcus elongatus PCC 7942 = FACHB-805 (Prokaryotes > Bacteria > Cyanobacteriota > Synechococcus)
Genes are placed on KEGG's reference pathway by orthology. The organism may not use every step.
Class: Metabolism > Carbohydrate metabolism

GDP-Man biosynthesis, Fru-6P => GDP-Man (module M01000, complete in this genome):
1) D-Fructose 6-phosphate <=> D-Mannose 6-phosphate. D-Mannose 6-phosphate <=> D-Fructose 6-phosphate (R00772, EC 5.3.1.8). Catalysed by mannose-1-phosphate guanylyltransferase / mannose-6-phosphate isomerase: Synpcc7942_1608.
2) D-Mannose 6-phosphate <=> D-Mannose 1-phosphate (R01818, EC 5.4.2.8). Catalysed by mannose-1-phosphate guanylyltransferase / phosphomannomutase: Synpcc7942_0498.
3) D-Mannose 1-phosphate => GDP-mannose. GTP + D-Mannose 1-phosphate <=> Diphosphate + GDP-mannose (R00885, EC 2.7.7.13). Catalysed by mannose-1-phosphate guanylyltransferase / mannose-6-phosphate isomerase: Synpcc7942_1608; mannose-1-phosphate guanylyltransferase / phosphomannomutase: Synpcc7942_0498.

GDP-L-Fuc biosynthesis, GDP-Man => GDP-L-Fuc (module M01016, complete in this genome):
1) GDP-mannose => GDP-4-dehydro-6-deoxy-D-mannose. GDP-mannose <=> GDP-4-dehydro-6-deoxy-D-mannose + H2O (R00888, EC 4.2.1.47). Catalysed by GDPmannose 4,6-dehydratase: Synpcc7942_1342.
2) GDP-4-dehydro-6-deoxy-D-mannose => GDP-L-fucose. GDP-L-fucose + NADP+ <=> GDP-4-dehydro-6-deoxy-D-mannose + NADPH + H+ (R05692, EC 1.1.1.271). Catalysed by GDP-L-fucose synthase: Synpcc7942_1700.

Further reactions:
- D-Fructose => D-Fructose 6-phosphate. ATP + D-Fructose <=> ADP + D-Fructose 6-phosphate (R00760, EC 2.7.1.4). Catalysed by fructokinase: Synpcc7942_0116.
- D-Fructose 6-phosphate => D-Fructose 1,6-bisphosphate. ATP + D-Fructose 6-phosphate <=> ADP + D-Fructose 1,6-bisphosphate (R00756, EC 2.7.1.11). Catalysed by ATP-dependent phosphofructokinase / diphosphate-dependent phosphofructokinase: Synpcc7942_0592.
- D-Fructose 1,6-bisphosphate => D-Fructose 6-phosphate. D-Fructose 1,6-bisphosphate + H2O <=> D-Fructose 6-phosphate + Orthophosphate (R00762, EC 3.1.3.11). Catalysed by fructose-1,6-bisphosphatase I: Synpcc7942_2335; fructose-1,6-bisphosphatase II / sedoheptulose-1,7-bisphosphatase: Synpcc7942_0505.
- D-Fructose 6-phosphate <=> D-Fructose 1,6-bisphosphate. Diphosphate + D-Fructose 6-phosphate <=> Orthophosphate + D-Fructose 1,6-bisphosphate (R00764, EC 2.7.1.90). Catalysed by ATP-dependent phosphofructokinase / diphosphate-dependent phosphofructokinase: Synpcc7942_0592.
- D-Fructose 1,6-bisphosphate <=> D-Glyceraldehyde 3-phosphate. D-Fructose 1,6-bisphosphate <=> Glycerone phosphate + D-Glyceraldehyde 3-phosphate (R01068, EC 4.1.2.13). Catalysed by fructose-bisphosphate aldolase, class II: Synpcc7942_1443.
- D-Glyceraldehyde 3-phosphate <=> Glycerone phosphate (R01015, EC 5.3.1.1). Catalysed by triosephosphate isomerase (TIM): Synpcc7942_1261.
- D-Fructose 1-phosphate <=> Glycerone phosphate + D-Glyceraldehyde (R02568, EC 4.1.2.13). Catalysed by fructose-bisphosphate aldolase, class II: Synpcc7942_1443.

Compounds on the reference map, across all species:
D-Fructose 6-phosphate; D-Fructose; GDP-mannose; Glycerone phosphate; D-Glyceraldehyde 3-phosphate; D-Mannose; (S)-Lactate; L-Sorbose; alpha-D-Glucose; D-Mannose 6-phosphate; GDP-L-fucose; D-Fructose 1,6-bisphosphate; Mannitol; (S)-Lactaldehyde; Mannan; L-Rhamnose; D-Glyceraldehyde; D-Mannose 1-phosphate; D-Mannitol 1-phosphate; beta-D-Fructose 2,6-bisphosphate; D-Sorbitol; L-Rhamnulose; GDP-D-mannuronate; L-Fucose; D-Fructose 1-phosphate; Sorbitol 6-phosphate; L-Fuculose 1-phosphate; L-Rhamnulose 1-phosphate; GDP-4-dehydro-6-deoxy-D-mannose; Fructan; D-Allose; L-Fuconate; L-Fuculose; (Alginate)n; L-Rhamnonate; L-Rhamnofuranose; 1,4-beta-D-Mannan; Sorbose 1-phosphate; D-Allose 6-phosphate; GDP-6-deoxy-D-talose; L-Fucose 1-phosphate; L-Rhamnono-1,4-lactone; GDP-6-deoxy-D-mannose; beta-D-Fructose 2-phosphate; 2-Dehydro-3-deoxy-L-fuconate; 2-Dehydro-3-deoxy-L-rhamnonate; (beta-D-Mannuronate)n; Oligouronide with 4-deoxy-alpha-L-erythro-hex-4-enopyranuronosyl group; ADP-mannose; 2-(alpha-D-Mannosyl)-3-phosphoglycerate; 2-O-(alpha-D-Mannosyl)-D-glycerate; L-Fucono-1,5-lactone; D-Allulose 6-phosphate; 2,4-Diketo-3-deoxy-L-fuconate; alpha-L-Fucopyranose; beta-L-Fucopyranose

Modules complete in this genome:
- GDP-L-Fuc biosynthesis, GDP-Man => GDP-L-Fuc (M01016)
- GDP-Man biosynthesis, Fru-6P => GDP-Man (M01000)

Related pathways:
- Glycolysis / Gluconeogenesis; Galactose metabolism; Ascorbate and aldarate metabolism; Amino sugar and nucleotide sugar metabolism; Pyruvate metabolism
